# Fatty acid biosynthesis - Stanieria cyanosphaera
KEGG pathway scs00061
Organism: Stanieria cyanosphaera (Prokaryotes > Bacteria > Cyanobacteriota > Stanieria)
Derived from the reference map by orthology, which does not show that the pathway is active here.
Class: Metabolism > Lipid metabolism

Fatty acid biosynthesis, elongation (module M00083, complete in this genome):
1. Acetyl-[acyl-carrier protein] + Malonyl-[acyl-carrier protein] => Acetoacetyl-[acp]. Acetyl-[acyl-carrier protein] + Malonyl-[acyl-carrier protein] <=> Acetoacetyl-[acp] + CO2 + Acyl-carrier protein (R04355, EC 2.3.1.179). Catalysed by 3-oxoacyl-[acyl-carrier-protein] synthase II: Sta7437_0918, Sta7437_1175, Sta7437_1903.
2. Acetoacetyl-[acp] <=> (3R)-3-Hydroxybutanoyl-[acyl-carrier protein]. (3R)-3-Hydroxybutanoyl-[acyl-carrier protein] + NADP+ <=> Acetoacetyl-[acp] + NADPH + H+ (R04533, EC 1.1.1.100). Catalysed by 3-oxoacyl-[acyl-carrier protein] reductase: Sta7437_2182, Sta7437_1590.
3. (3R)-3-Hydroxybutanoyl-[acyl-carrier protein] <=> But-2-enoyl-[acyl-carrier protein]. (3R)-3-Hydroxybutanoyl-[acyl-carrier protein] <=> But-2-enoyl-[acyl-carrier protein] + H2O (R04428, EC 4.2.1.59). Catalysed by 3-hydroxyacyl-[acyl-carrier-protein] dehydratase: Sta7437_3739.
4. But-2-enoyl-[acyl-carrier protein] <=> Butyryl-[acp]. Butyryl-[acp] + NAD+ <=> But-2-enoyl-[acyl-carrier protein] + NADH + H+ (R04429, EC 1.3.1.9). Catalysed by enoyl-[acyl-carrier protein] reductase I: Sta7437_2485. Alternatively: Butyryl-[acp] + NADP+ <=> But-2-enoyl-[acyl-carrier protein] + NADPH + H+ (R04430, EC 1.3.1.10). Catalysed by enoyl-[acyl-carrier protein] reductase I: Sta7437_2485.
5. Butyryl-[acp] + Malonyl-[acyl-carrier protein] => 3-Oxohexanoyl-[acp]. Butyryl-[acp] + Malonyl-[acyl-carrier protein] <=> 3-Oxohexanoyl-[acp] + CO2 + Acyl-carrier protein (R04952, EC 2.3.1.179). Catalysed by 3-oxoacyl-[acyl-carrier-protein] synthase II: Sta7437_0918, Sta7437_1175, Sta7437_1903.
6. 3-Oxohexanoyl-[acp] <=> (3R)-3-Hydroxyhexanoyl-[acyl-carrier protein]. (3R)-3-Hydroxyhexanoyl-[acyl-carrier protein] + NADP+ <=> 3-Oxohexanoyl-[acp] + NADPH + H+ (R04953, EC 1.1.1.100). Catalysed by 3-oxoacyl-[acyl-carrier protein] reductase: Sta7437_2182, Sta7437_1590.
7. (3R)-3-Hydroxyhexanoyl-[acyl-carrier protein] <=> trans-Hex-2-enoyl-[acp]. (3R)-3-Hydroxyhexanoyl-[acyl-carrier protein] <=> trans-Hex-2-enoyl-[acp] + H2O (R04954, EC 4.2.1.59). Catalysed by 3-hydroxyacyl-[acyl-carrier-protein] dehydratase: Sta7437_3739.
8. trans-Hex-2-enoyl-[acp] <=> Hexanoyl-[acp]. Hexanoyl-[acp] + NAD+ <=> trans-Hex-2-enoyl-[acp] + NADH + H+ (R04955, EC 1.3.1.9). Catalysed by enoyl-[acyl-carrier protein] reductase I: Sta7437_2485. Alternatively: Hexanoyl-[acp] + NADP+ <=> trans-Hex-2-enoyl-[acp] + NADPH + H+ (R04956, EC 1.3.1.10). Catalysed by enoyl-[acyl-carrier protein] reductase I: Sta7437_2485.
9. Hexanoyl-[acp] + Malonyl-[acyl-carrier protein] => 3-Oxooctanoyl-[acp]. Hexanoyl-[acp] + Malonyl-[acyl-carrier protein] <=> 3-Oxooctanoyl-[acp] + CO2 + Acyl-carrier protein (R04957, EC 2.3.1.179). Catalysed by 3-oxoacyl-[acyl-carrier-protein] synthase II: Sta7437_0918, Sta7437_1175, Sta7437_1903.
10. 3-Oxooctanoyl-[acp] <=> (3R)-3-Hydroxyoctanoyl-[acyl-carrier protein]. (3R)-3-Hydroxyoctanoyl-[acyl-carrier protein] + NADP+ <=> 3-Oxooctanoyl-[acp] + NADPH + H+ (R04536, EC 1.1.1.100). Catalysed by 3-oxoacyl-[acyl-carrier protein] reductase: Sta7437_2182, Sta7437_1590.
11. (3R)-3-Hydroxyoctanoyl-[acyl-carrier protein] <=> trans-Oct-2-enoyl-[acp]. (3R)-3-Hydroxyoctanoyl-[acyl-carrier protein] <=> trans-Oct-2-enoyl-[acp] + H2O (R04537, EC 4.2.1.59). Catalysed by 3-hydroxyacyl-[acyl-carrier-protein] dehydratase: Sta7437_3739.
12. trans-Oct-2-enoyl-[acp] <=> Octanoyl-[acp]. Octanoyl-[acp] + NAD+ <=> trans-Oct-2-enoyl-[acp] + NADH + H+ (R04958, EC 1.3.1.9). Catalysed by enoyl-[acyl-carrier protein] reductase I: Sta7437_2485. Alternatively: Octanoyl-[acp] + NADP+ <=> trans-Oct-2-enoyl-[acp] + NADPH + H+ (R04959, EC 1.3.1.10). Catalysed by enoyl-[acyl-carrier protein] reductase I: Sta7437_2485.
13. Octanoyl-[acp] + Malonyl-[acyl-carrier protein] => 3-Oxodecanoyl-[acp]. Octanoyl-[acp] + Malonyl-[acyl-carrier protein] <=> 3-Oxodecanoyl-[acp] + CO2 + Acyl-carrier protein (R04960, EC 2.3.1.179). Catalysed by 3-oxoacyl-[acyl-carrier-protein] synthase II: Sta7437_0918, Sta7437_1175, Sta7437_1903.
14. 3-Oxodecanoyl-[acp] <=> (3R)-3-Hydroxydecanoyl-[acyl-carrier protein]. (3R)-3-Hydroxydecanoyl-[acyl-carrier protein] + NADP+ <=> 3-Oxodecanoyl-[acp] + NADPH (R04534, EC 1.1.1.100). Catalysed by 3-oxoacyl-[acyl-carrier protein] reductase: Sta7437_2182, Sta7437_1590.
15. (3R)-3-Hydroxydecanoyl-[acyl-carrier protein] <=> trans-Dec-2-enoyl-[acp]. (3R)-3-Hydroxydecanoyl-[acyl-carrier protein] <=> trans-Dec-2-enoyl-[acp] + H2O (R04535, EC 4.2.1.59). Catalysed by 3-hydroxyacyl-[acyl-carrier-protein] dehydratase: Sta7437_3739.
16. trans-Dec-2-enoyl-[acp] <=> Decanoyl-[acp]. Decanoyl-[acp] + NAD+ <=> trans-Dec-2-enoyl-[acp] + NADH + H+ (R04961, EC 1.3.1.9). Catalysed by enoyl-[acyl-carrier protein] reductase I: Sta7437_2485. Alternatively: Decanoyl-[acp] + NADP+ <=> trans-Dec-2-enoyl-[acp] + NADPH + H+ (R04962, EC 1.3.1.10). Catalysed by enoyl-[acyl-carrier protein] reductase I: Sta7437_2485.
17. Decanoyl-[acp] + Malonyl-[acyl-carrier protein] => 3-Oxododecanoyl-[acp]. Decanoyl-[acp] + Malonyl-[acyl-carrier protein] <=> 3-Oxododecanoyl-[acp] + CO2 + Acyl-carrier protein (R04963, EC 2.3.1.179). Catalysed by 3-oxoacyl-[acyl-carrier-protein] synthase II: Sta7437_0918, Sta7437_1175, Sta7437_1903.
18. 3-Oxododecanoyl-[acp] <=> (3R)-3-Hydroxydodecanoyl-[acyl-carrier protein]. (3R)-3-Hydroxydodecanoyl-[acyl-carrier protein] + NADP+ <=> 3-Oxododecanoyl-[acp] + NADPH + H+ (R04964, EC 1.1.1.100). Catalysed by 3-oxoacyl-[acyl-carrier protein] reductase: Sta7437_2182, Sta7437_1590.
19. (3R)-3-Hydroxydodecanoyl-[acyl-carrier protein] <=> trans-Dodec-2-enoyl-[acp]. (3R)-3-Hydroxydodecanoyl-[acyl-carrier protein] <=> trans-Dodec-2-enoyl-[acp] + H2O (R04965, EC 4.2.1.59). Catalysed by 3-hydroxyacyl-[acyl-carrier-protein] dehydratase: Sta7437_3739.
20. trans-Dodec-2-enoyl-[acp] <=> Dodecanoyl-[acyl-carrier protein]. Dodecanoyl-[acyl-carrier protein] + NAD+ <=> trans-Dodec-2-enoyl-[acp] + NADH + H+ (R04724, EC 1.3.1.9). Catalysed by enoyl-[acyl-carrier protein] reductase I: Sta7437_2485. Alternatively: Dodecanoyl-[acyl-carrier protein] + NADP+ <=> trans-Dodec-2-enoyl-[acp] + NADPH + H+ (R04725, EC 1.3.1.10). Catalysed by enoyl-[acyl-carrier protein] reductase I: Sta7437_2485.
21. Dodecanoyl-[acyl-carrier protein] + Malonyl-[acyl-carrier protein] => 3-Oxotetradecanoyl-[acp]. Dodecanoyl-[acyl-carrier protein] + Malonyl-[acyl-carrier protein] <=> 3-Oxotetradecanoyl-[acp] + CO2 + Acyl-carrier protein (R04726, EC 2.3.1.179). Catalysed by 3-oxoacyl-[acyl-carrier-protein] synthase II: Sta7437_0918, Sta7437_1175, Sta7437_1903.
22. 3-Oxotetradecanoyl-[acp] <=> (3R)-3-Hydroxytetradecanoyl-[acyl-carrier protein]. (3R)-3-Hydroxytetradecanoyl-[acyl-carrier protein] + NADP+ <=> 3-Oxotetradecanoyl-[acp] + NADPH + H+ (R04566, EC 1.1.1.100). Catalysed by 3-oxoacyl-[acyl-carrier protein] reductase: Sta7437_2182, Sta7437_1590.
23. (3R)-3-Hydroxytetradecanoyl-[acyl-carrier protein] <=> trans-Tetradec-2-enoyl-[acp]. (3R)-3-Hydroxytetradecanoyl-[acyl-carrier protein] <=> trans-Tetradec-2-enoyl-[acp] + H2O (R04568, EC 4.2.1.59). Catalysed by 3-hydroxyacyl-[acyl-carrier-protein] dehydratase: Sta7437_3739.
24. trans-Tetradec-2-enoyl-[acp] <=> Tetradecanoyl-[acp]. Tetradecanoyl-[acp] + NAD+ <=> trans-Tetradec-2-enoyl-[acp] + NADH + H+ (R04966, EC 1.3.1.9). Catalysed by enoyl-[acyl-carrier protein] reductase I: Sta7437_2485. Alternatively: Tetradecanoyl-[acp] + NADP+ <=> trans-Tetradec-2-enoyl-[acp] + NADPH + H+ (R04967, EC 1.3.1.10). Catalysed by enoyl-[acyl-carrier protein] reductase I: Sta7437_2485.
25. Tetradecanoyl-[acp] + Malonyl-[acyl-carrier protein] => 3-Oxohexadecanoyl-[acp]. Tetradecanoyl-[acp] + Malonyl-[acyl-carrier protein] <=> 3-Oxohexadecanoyl-[acp] + CO2 + Acyl-carrier protein (R04968, EC 2.3.1.179). Catalysed by 3-oxoacyl-[acyl-carrier-protein] synthase II: Sta7437_0918, Sta7437_1175, Sta7437_1903.
26. 3-Oxohexadecanoyl-[acp] <=> (3R)-3-Hydroxypalmitoyl-[acyl-carrier protein]. (3R)-3-Hydroxypalmitoyl-[acyl-carrier protein] + NADP+ <=> 3-Oxohexadecanoyl-[acp] + NADPH + H+ (R04543, EC 1.1.1.100). Catalysed by 3-oxoacyl-[acyl-carrier protein] reductase: Sta7437_2182, Sta7437_1590.
27. (3R)-3-Hydroxypalmitoyl-[acyl-carrier protein] <=> trans-Hexadec-2-enoyl-[acp]. (3R)-3-Hydroxypalmitoyl-[acyl-carrier protein] <=> trans-Hexadec-2-enoyl-[acp] + H2O (R04544, EC 4.2.1.59). Catalysed by 3-hydroxyacyl-[acyl-carrier-protein] dehydratase: Sta7437_3739.
28. trans-Hexadec-2-enoyl-[acp] <=> Hexadecanoyl-[acp]. Hexadecanoyl-[acp] + NAD+ <=> trans-Hexadec-2-enoyl-[acp] + NADH + H+ (R04969, EC 1.3.1.9). Catalysed by enoyl-[acyl-carrier protein] reductase I: Sta7437_2485. Alternatively: Hexadecanoyl-[acp] + NADP+ <=> trans-Hexadec-2-enoyl-[acp] + NADPH + H+ (R04970, EC 1.3.1.10). Catalysed by enoyl-[acyl-carrier protein] reductase I: Sta7437_2485.

Fatty acid biosynthesis, initiation (module M00082, complete in this genome):
1. Acetyl-CoA <=> Malonyl-CoA. ATP + Acetyl-CoA + HCO3- <=> ADP + Orthophosphate + Malonyl-CoA (R00742, EC 6.4.1.2). Catalysed by acetyl-CoA carboxylase, biotin carboxylase subunit: Sta7437_3348; acetyl-CoA carboxylase carboxyl transferase subunit alpha: Sta7437_3745; acetyl-CoA carboxylase carboxyl transferase subunit beta: Sta7437_4328; acetyl-CoA carboxylase biotin carboxyl carrier protein: Sta7437_4150.
2. Malonyl-CoA => Malonyl-[acyl-carrier protein]. Malonyl-CoA + Acyl-carrier protein <=> CoA + Malonyl-[acyl-carrier protein] (R01626, EC 2.3.1.39). Catalysed by [acyl-carrier-protein] S-malonyltransferase: Sta7437_1318.
3. From the substrate of step 1: Acetyl-CoA => Acetyl-[acyl-carrier protein]. Reaction R01624. No gene is listed for this step.
4. Acetyl-[acyl-carrier protein] + Malonyl-[acyl-carrier protein] => Acetoacetyl-[acp]. Reaction R04355 (Sta7437_0918, Sta7437_1175, Sta7437_1903), as in step 1 of module M00083.
Alternative to steps 3-4: Acetyl-CoA + Malonyl-[acyl-carrier protein] => Acetoacetyl-[acp]. Acetyl-CoA + Malonyl-[acyl-carrier protein] <=> Acetoacetyl-[acp] + CoA + CO2 (R10707, EC 2.3.1.180). Catalysed by 3-oxoacyl-[acyl-carrier-protein] synthase III: Sta7437_1317, Sta7437_0223.

Further reactions:
Hexadecanoic acid => Palmitoyl-CoA. ATP + Hexadecanoic acid + CoA <=> AMP + Palmitoyl-CoA + Diphosphate (R01280, EC 6.2.1.3). Catalysed by long-chain-fatty-acid---CoA ligase: Sta7437_3472, Sta7437_0220.
Acyl-[acyl-carrier protein] + Malonyl-[acyl-carrier protein] => 3-Oxoacyl-[acyl-carrier protein]. Acyl-[acyl-carrier protein] + Malonyl-[acyl-carrier protein] <=> 3-Oxoacyl-[acyl-carrier protein] + CO2 + Acyl-carrier protein (R02768, EC 2.3.1.179). Catalysed by 3-oxoacyl-[acyl-carrier-protein] synthase II: Sta7437_0918, Sta7437_1175, Sta7437_1903.
3-Oxoacyl-[acyl-carrier protein] <=> (3R)-3-Hydroxyacyl-[acyl-carrier protein]. (3R)-3-Hydroxyacyl-[acyl-carrier protein] + NADP+ <=> 3-Oxoacyl-[acyl-carrier protein] + NADPH + H+ (R02767, EC 1.1.1.100). Catalysed by 3-oxoacyl-[acyl-carrier protein] reductase: Sta7437_2182, Sta7437_1590.
(3R)-3-Hydroxyacyl-[acyl-carrier protein] <=> trans-2,3-Dehydroacyl-[acyl-carrier protein]. (3R)-3-Hydroxyacyl-[acyl-carrier protein] <=> trans-2,3-Dehydroacyl-[acyl-carrier protein] + H2O (R10208, EC 4.2.1.59). Catalysed by 3-hydroxyacyl-[acyl-carrier-protein] dehydratase: Sta7437_3739.
trans-2,3-Dehydroacyl-[acyl-carrier protein] <=> Acyl-[acyl-carrier protein]. Acyl-[acyl-carrier protein] + NAD+ <=> trans-2,3-Dehydroacyl-[acyl-carrier protein] + NADH + H+ (R01403, EC 1.3.1.9). Catalysed by enoyl-[acyl-carrier protein] reductase I: Sta7437_2485.
trans-2,3-Dehydroacyl-[acyl-carrier protein] <=> Acyl-[acyl-carrier protein]. Acyl-[acyl-carrier protein] + NADP+ <=> trans-2,3-Dehydroacyl-[acyl-carrier protein] + NADPH + H+ (R01404, EC 1.3.1.10). Catalysed by enoyl-[acyl-carrier protein] reductase I: Sta7437_2485.
Hexadecanoyl-[acp] + Malonyl-[acyl-carrier protein] => 3-Oxostearoyl-[acp]. Hexadecanoyl-[acp] + Malonyl-[acyl-carrier protein] <=> 3-Oxostearoyl-[acp] + Acyl-carrier protein + CO2 (R07762, EC 2.3.1.179). Catalysed by 3-oxoacyl-[acyl-carrier-protein] synthase II: Sta7437_0918, Sta7437_1175, Sta7437_1903.
3-Oxostearoyl-[acp] <=> (3R)-3-Hydroxyoctadecanoyl-[acyl-carrier protein]. 3-Oxostearoyl-[acp] + NADPH + H+ <=> (3R)-3-Hydroxyoctadecanoyl-[acyl-carrier protein] + NADP+ (R07763, EC 1.1.1.100). Catalysed by 3-oxoacyl-[acyl-carrier protein] reductase: Sta7437_2182, Sta7437_1590.
(3R)-3-Hydroxyoctadecanoyl-[acyl-carrier protein] <=> (2E)-Octadecenoyl-[acp]. (3R)-3-Hydroxyoctadecanoyl-[acyl-carrier protein] <=> (2E)-Octadecenoyl-[acp] + H2O (R07764, EC 2.3.1.-, 4.2.1.-). Catalysed by 3-hydroxyacyl-[acyl-carrier-protein] dehydratase: Sta7437_3739.
(2E)-Octadecenoyl-[acp] <=> Octadecanoyl-[acyl-carrier protein]. (2E)-Octadecenoyl-[acp] + NADH + H+ <=> Octadecanoyl-[acyl-carrier protein] + NAD+ (R07765, EC 1.3.1.9). Catalysed by enoyl-[acyl-carrier protein] reductase I: Sta7437_2485.
Long-chain fatty acid => Long-chain acyl-CoA. ATP + Long-chain fatty acid + CoA <=> AMP + Diphosphate + Long-chain acyl-CoA (R00390, EC 6.2.1.3). Catalysed by long-chain-fatty-acid---CoA ligase: Sta7437_3472, Sta7437_0220.

Other genes on the map:
Sta7437_0917: Acyl carrier protein [K02078]

Modules complete in this genome:
beta-Oxidation, acyl-CoA synthesis (M00086)
Fatty acid biosynthesis, initiation (M00082)
Fatty acid biosynthesis, elongation (M00083)
